A KEGG organism pathway
Organism: Chenggangzhangella methanolivorans (Prokaryotes > Bacteria > Alphaproteobacteria > Chenggangzhangella)
Projected from a reference pathway through KEGG orthologs, so not all of it need apply to this organism.
Only part of this genome's gene assignments is listed here.

## Reaction sequence 1
1) L-Glutamate => gamma-L-Glutamyl-L-cysteine. ATP + L-Glutamate + L-Cysteine <=> ADP + Orthophosphate + gamma-L-Glutamyl-L-cysteine (R00894, EC 6.3.2.2). Catalysed by glutamate---cysteine ligase: K6K41_17515.
2) gamma-L-Glutamyl-L-cysteine => Glutathione. ATP + gamma-L-Glutamyl-L-cysteine + Glycine <=> ADP + Orthophosphate + Glutathione (R00497, EC 6.3.2.3). Catalysed by glutathione synthase: gshB (K6K41_11820).

## Further reactions
* Glutathione => Cys-Gly + L-Glutamate. Glutathione + H2O <=> Cys-Gly + L-Glutamate (R00494, EC 3.4.19.13). Catalysed by gamma-glutamyltranspeptidase / glutathione hydrolase: ggt (K6K41_16180).
* Cys-Gly => Glycine + L-Cysteine. Cys-Gly + H2O <=> L-Cysteine + Glycine (R00899, EC 3.4.11.1). Catalysed by leucyl aminopeptidase: K6K41_24025.
* Glutathione + L-Amino acid => (5-L-Glutamyl)-L-amino acid + Cys-Gly. Glutathione + L-Amino acid <=> Cys-Gly + (5-L-Glutamyl)-L-amino acid (R01262, EC 2.3.2.2). Catalysed by gamma-glutamyltranspeptidase / glutathione hydrolase: ggt.
* RX + Glutathione => R-S-Glutathione. RX + Glutathione <=> Halide + R-S-Glutathione (R03522, EC 2.5.1.18). Catalysed by glutathione S-transferase: K6K41_06780, K6K41_11045, K6K41_17220, K6K41_20800.
* R-S-Glutathione => R-S-Cysteinylglycine + L-Glutamate. R-S-Glutathione + H2O <=> R-S-Cysteinylglycine + L-Glutamate (R03916, EC 2.3.2.2). Catalysed by gamma-glutamyltranspeptidase / glutathione hydrolase: ggt.
* R-S-Cysteinylglycine => S-Substituted L-cysteine + Glycine. R-S-Cysteinylglycine + H2O <=> S-Substituted L-cysteine + Glycine (R04951, EC 3.4.11.1). Catalysed by leucyl aminopeptidase: K6K41_24025.
* Glutathione <=> Cys-Gly + 5-Oxoproline (R11861, EC 4.3.2.7). Catalysed by glutathione-specific gamma-glutamylcyclotransferase: K6K41_11885.
* Glutathione => Glutathione disulfide. 2 Glutathione + ROOH <=> Glutathione disulfide + H2O + ROH (R12578, EC 1.11.1.27). Catalysed by glutaredoxin/glutathione-dependent peroxiredoxin: K6K41_17725.
* NADP+ => NADPH. Isocitrate + NADP+ <=> 2-Oxoglutarate + CO2 + NADPH + H+ (R00267, EC 1.1.1.42). Catalysed by isocitrate dehydrogenase: K6K41_04935.
* NADP+ => NADPH. 6-Phospho-D-gluconate + NADP+ <=> D-Ribulose 5-phosphate + CO2 + NADPH + H+ (R01528, EC 1.1.1.44). Catalysed by 6-phosphogluconate dehydrogenase: gnd (K6K41_25385).
* NADP+ => NADPH. beta-D-Glucose 6-phosphate + NADP+ <=> D-Glucono-1,5-lactone 6-phosphate + NADPH + H+ (R02736, EC 1.1.1.363, 1.1.1.49). Catalysed by glucose-6-phosphate 1-dehydrogenase: zwf (K6K41_23235).
* L-Ornithine => Putrescine. L-Ornithine <=> Putrescine + CO2 (R00670, EC 4.1.1.17). Catalysed by ornithine decarboxylase: K6K41_11330, K6K41_20835.

This pathway is Glutathione metabolism - Chenggangzhangella methanolivorans.
KEGG pathway cmet00480
Class: Metabolism > Metabolism of other amino acids

## Modules complete in this genome
* Glutathione biosynthesis, glutamate => glutathione (M00118)
